Proteasome - Amycolatopsis bartoniae
KEGG pathway abar03050
Organism: Amycolatopsis bartoniae (Prokaryotes > Bacteria > Actinomycetota > Amycolatopsis)
The steps and any description are KEGG's general ones. This genome's genes are matched to them by orthology.
Class: Genetic Information Processing > Folding, sorting and degradation

Genes
- arc (AMYBAR_002876): (GenBank) proteasome ATPase [K13527]
- prcA (AMYBAR_002885): (GenBank) proteasome subunit alpha [K03432; EC 3.4.25.1]
- prcB (AMYBAR_002884): (GenBank) proteasome subunit beta [K03433; EC 3.4.25.1]
